Pathway: Fructose and mannose metabolism - Bifidobacterium crudilactis UW_FK_BIF1_1
KEGG pathway bcru00051
Organism: Bifidobacterium crudilactis UW_FK_BIF1_1
The steps and any description are KEGG's general ones. This genome's genes are matched to them by orthology.
Only part of this genome's gene assignments is listed here.
Class: Metabolism > Carbohydrate metabolism

[Reactions]
- D-Glyceraldehyde 3-phosphate <=> Glycerone phosphate (R01015, EC 5.3.1.1). Catalysed by triosephosphate isomerase (TIM): tpiA (ACFWT0_02550).
